MapMan bin: Cell cycle organisation > mitosis and meiosis > sister chromatid separation > cohesin regulator complex > meiotic-specific Kleisin-type component SYN1
Species: Lotus japonicus
Database: MapMan bin assignment (PLAZA 5.0)
Identifier: 13.3.4.1.4
Parent bin: Cell cycle organisation > mitosis and meiosis > sister chromatid separation > cohesin regulator complex

Genes assigned to this bin (2):
- Lj4g0013997
- LjContig00357g0010590
